Organism: Homo sapiens

Predicted complexes listed under this subunit:
- DDI1, [this subunit] [hu.MAP3]
- DDI1, [this subunit], NRIP3 [hu.MAP]
- RND2, ASTE1, [this subunit], USP47 [hu.MAP3]

Subunit: RSC1A1